Clusters of the STRING functional association network
Organism: Vigna angularis

Isoprenoid synthase domain superfamily, and Decaprenyl diphosphate synthase-like superfamily: A0A0L9T3B1, A0A0L9T7J3, A0A0L9TED3, A0A0L9TKP1, A0A0L9TL46, A0A0L9TPC5, A0A0L9TPQ3, A0A0L9U2Y1, A0A0L9UFU3, A0A0L9UMD1, A0A0L9UQD8, A0A0L9UUY4, A0A0L9UV37, A0A0L9UX33, A0A0L9V8A1, A0A0L9VFV1, A0A0L9VPG9
Decaprenyl diphosphate synthase-like superfamily, and Polyprenyl synthetase: A0A0L9T3B1, A0A0L9TPC5, A0A0L9TPQ3, A0A0L9U2Y1, A0A0L9UFU3, A0A0L9UQD8, A0A0L9UUY4, A0A0L9UV37, A0A0L9UX33, A0A0L9VPG9
Decaprenyl diphosphate synthase-like superfamily, and Monoterpene metabolic process: A0A0L9T3B1, A0A0L9TPC5, A0A0L9U2Y1, A0A0L9UFU3, A0A0L9VPG9
Sesquiterpenoid and triterpenoid biosynthesis: A0A0L9TED3, A0A0L9TL46, A0A0L9UMD1, A0A0L9V8A1, A0A0L9VFV1
Mixed, incl. Isopentenyl diphosphate metabolic process, and IPP transferase: A0A0L9TD28, A0A0L9TPG8, A0A0L9TQH3, A0A0L9TT74, A0A0L9TTX1, A0A0L9U1T7, A0A0L9U2M4, A0A0L9UGG2, A0A0L9ULM8, A0A0L9UN56, A0A0L9UNQ5, A0A0L9UTN5, A0A0L9V5J8, A0A0L9V639, A0A0L9V7F2, A0A0L9VEY1, A0A0L9VJA8
Terpenoid backbone biosynthesis: A0A0L9TD28, A0A0L9TPG8, A0A0L9U1T7, A0A0L9U2M4, A0A0L9ULM8, A0A0L9UNQ5, A0A0L9UTN5, A0A0L9V5J8, A0A0L9V639, A0A0L9VEY1
IPP transferase, and Terpene synthase, N-terminal domain: A0A0L9TD28, A0A0L9ULM8, A0A0L9UNQ5, A0A0L9V5J8, A0A0L9V639
Polyprenyl synthetase, and Dimethylallyl diphosphate metabolic process: A0A0L9TPG8, A0A0L9U1T7, A0A0L9U2M4, A0A0L9UTN5, A0A0L9VEY1
Isopentenyl diphosphate biosynthetic process, methylerythritol 4-phosphate pathway: A0A0L9TQH3, A0A0L9TTX1, A0A0L9UGG2, A0A0L9UN56, A0A0L9V7F2, A0A0L9VJA8
Prenyltransferase activity: A0A0L9T3E3, A0A0L9TC64, A0A0L9TG37, A0A0L9TNH9, A0A0L9TNL4, A0A0L9TNZ0, A0A0L9TVD2, A0A0L9TVP7, A0A0L9TVS1, A0A0L9UIZ7, A0A0L9UJD3, A0A0L9V5R5, A0A0L9VA50
Polyprenyltransferase activity, and Plastoquinone biosynthetic process: A0A0L9T3E3, A0A0L9TC64, A0A0L9TG37, A0A0L9TNH9, A0A0L9UIZ7
Geranyltranstransferase activity, and Metabolism of fat-soluble vitamins: A0A0L9TNZ0, A0A0L9TVP7, A0A0L9TVS1, A0A0L9V5R5, A0A0L9VA50
Mixed, incl. Carotenoid biosynthetic process, and Tryptophan catabolism: A0A0L9T3I3, A0A0L9T4B9, A0A0L9T5B8, A0A0L9T5P8, A0A0L9TA81, A0A0L9TAK3, A0A0L9TAY4, A0A0L9TBD1, A0A0L9TES8, A0A0L9TIH8, A0A0L9TK83, A0A0L9TLJ0, A0A0L9TPY2, A0A0L9TR26, A0A0L9TTT9, A0A0L9TWN0, A0A0L9U0J5, A0A0L9U0V2, A0A0L9U0V3, A0A0L9U139, A0A0L9U163, A0A0L9U2J5, A0A0L9U7D4, A0A0L9UBL0, A0A0L9UL67, A0A0L9UNF8, A0A0L9UQG8, A0A0L9UR79, A0A0L9UT32, A0A0L9UV41, A0A0L9UZ63, A0A0L9V157, A0A0L9V5U0, A0A0L9VHB4, A0A0L9VJ49, A0A0L9VLT1
Carotenoid biosynthetic process, and Prolycopene isomerase-like: A0A0L9T3I3, A0A0L9T4B9, A0A0L9T5P8, A0A0L9TAY4, A0A0L9TIH8, A0A0L9TTT9, A0A0L9TWN0, A0A0L9U0J5, A0A0L9U2J5, A0A0L9U7D4, A0A0L9UBL0, A0A0L9UL67, A0A0L9UNF8, A0A0L9UR79, A0A0L9UZ63, A0A0L9V5U0, A0A0L9VJ49
Carotene biosynthetic process, and Chromoplast: A0A0L9T4B9, A0A0L9T5P8, A0A0L9TAY4, A0A0L9UBL0, A0A0L9VJ49
NAC A/B domain superfamily: A0A0L9U7B0, A0A0L9U7S8, A0A0L9UE38, A0A0L9UEJ1, A0A0L9UJ16, A0A0L9V773
Xanthophyll biosynthetic process, and Beta-carotene isomerase activity: A0A0L9T3I3, A0A0L9TIH8, A0A0L9TWN0, A0A0L9U0J5, A0A0L9U2J5, A0A0L9U7D4, A0A0L9UNF8, A0A0L9UR79
Mixed, incl. Monooxygenase/2-heptyl-3-hydroxy-4(1H)-quinolone synthase, and Fatty acid desaturase: A0A0L9T5B8, A0A0L9TAK3, A0A0L9TBD1, A0A0L9TES8, A0A0L9TK83, A0A0L9TLJ0, A0A0L9TPY2, A0A0L9TR26, A0A0L9U0V2, A0A0L9U0V3, A0A0L9U139, A0A0L9U163, A0A0L9UQG8, A0A0L9UT32, A0A0L9V157, A0A0L9VHB4
Mixed, incl. 2Fe-2S iron-sulfur cluster binding domain, and Pheophorbide a oxygenase: A0A0L9TAK3, A0A0L9TK83, A0A0L9TPY2, A0A0L9TR26, A0A0L9UQG8, A0A0L9V157, A0A0L9VHB4
Tryptophan catabolism, and Putative cyclase: A0A0L9T5B8, A0A0L9TBD1, A0A0L9TES8, A0A0L9U0V3, A0A0L9U139
Vitamin E metabolic process, and Diacylglycerol O-acyltransferase activity: A0A0L9T8Y7, A0A0L9T9S6, A0A0L9TE68, A0A0L9TEK4, A0A0L9TGY0, A0A0L9TTU6, A0A0L9TUN4, A0A0L9TV61, A0A0L9TVE7, A0A0L9TVF7, A0A0L9TVI4, A0A0L9TWM6, A0A0L9TX48, A0A0L9U6P7, A0A0L9V7Y8, A0A0L9V961, A0A0L9VDB6, A0A0L9VGC9
Vitamin E metabolic process: A0A0L9TE68, A0A0L9TEK4, A0A0L9TGY0, A0A0L9TUN4, A0A0L9TV61, A0A0L9TVF7, A0A0L9TWM6, A0A0L9TX48, A0A0L9V7Y8, A0A0L9V961
SAM-binding methyltransferase MPBQ/MBSQ, and Homogentisate solanesyltransferase AtHST-like: A0A0L9TEK4, A0A0L9TUN4, A0A0L9TV61, A0A0L9TVF7, A0A0L9TX48
Diacylglycerol O-acyltransferase activity, and UbiA prenyltransferase family: A0A0L9TTU6, A0A0L9TVE7, A0A0L9TVI4, A0A0L9U6P7, A0A0L9VDB6, A0A0L9VGC9
Porphyrin and chlorophyll metabolism, and Chlorophyll catabolic process: A0A0L9T4P0, A0A0L9T972, A0A0L9TAW2, A0A0L9TGL7, A0A0L9TH26, A0A0L9TIR0, A0A0L9TIZ9, A0A0L9TLV7, A0A0L9TM07, A0A0L9TN11, A0A0L9TNH2, A0A0L9TS54, A0A0L9TSL0, A0A0L9TTQ5, A0A0L9TV54, A0A0L9TXZ6, A0A0L9U2L2, A0A0L9U6M1, A0A0L9U796, A0A0L9U7N0, A0A0L9U800, A0A0L9U9Q7, A0A0L9UBT7, A0A0L9UC34, A0A0L9UED5, A0A0L9UF90, A0A0L9UG17, A0A0L9UGE1, A0A0L9UGX3, A0A0L9UI53, A0A0L9UJA5, A0A0L9UJE7, A0A0L9UKX6, A0A0L9ULL3, A0A0L9UN86, A0A0L9UPS4, A0A0L9URN6, A0A0L9UTV6, A0A0L9UU22, A0A0L9UUJ9, A0A0L9UWC7, A0A0L9UXU8, A0A0L9V3V1, A0A0L9V4H2, A0A0L9V7H4, A0A0L9V814, A0A0L9V963, A0A0L9VD14, A0A0L9VDH0, A0A0L9VEV6, A0A0L9VFC8, A0A0L9VGZ2, A0A0L9VH69, A0A0L9VH89, A0A0L9VHG6, A0A0L9VQ99, A0A0L9VSR8, A0A0L9VTK5, A0A0L9VUC0
Porphyrin and chlorophyll metabolism, and Pheophytinase, chloroplastic: A0A0L9T4P0, A0A0L9T972, A0A0L9TAW2, A0A0L9TGL7, A0A0L9TH26, A0A0L9TIR0, A0A0L9TIZ9, A0A0L9TLV7, A0A0L9TM07, A0A0L9TN11, A0A0L9TS54, A0A0L9TTQ5, A0A0L9TV54, A0A0L9TXZ6, A0A0L9U6M1, A0A0L9U796, A0A0L9U7N0, A0A0L9U800, A0A0L9U9Q7, A0A0L9UED5, A0A0L9UF90, A0A0L9UG17, A0A0L9UGE1, A0A0L9UGX3, A0A0L9UI53, A0A0L9UJA5, A0A0L9UJE7, A0A0L9UKX6, A0A0L9ULL3, A0A0L9UPS4, A0A0L9UU22, A0A0L9UUJ9, A0A0L9UWC7, A0A0L9UXU8, A0A0L9V3V1, A0A0L9V4H2, A0A0L9V7H4, A0A0L9V814, A0A0L9V963, A0A0L9VD14, A0A0L9VEV6, A0A0L9VFC8, A0A0L9VGZ2, A0A0L9VH69, A0A0L9VH89, A0A0L9VHG6, A0A0L9VQ99, A0A0L9VSR8, A0A0L9VUC0
Heme biosynthetic process, and Magnesium chelatase activity: A0A0L9T4P0, A0A0L9TAW2, A0A0L9TGL7, A0A0L9TH26, A0A0L9TIR0, A0A0L9TIZ9, A0A0L9TLV7, A0A0L9TM07, A0A0L9TXZ6, A0A0L9U6M1, A0A0L9U7N0, A0A0L9U800, A0A0L9U9Q7, A0A0L9UED5, A0A0L9UF90, A0A0L9UGE1, A0A0L9UI53, A0A0L9UJA5, A0A0L9UKX6, A0A0L9UU22, A0A0L9V963, A0A0L9VD14, A0A0L9VFC8, A0A0L9VHG6, A0A0L9VQ99, A0A0L9VUC0
Heme biosynthesis, and Magnesium chelatase activity: A0A0L9TGL7, A0A0L9TIR0, A0A0L9TIZ9, A0A0L9TLV7, A0A0L9TXZ6, A0A0L9U6M1, A0A0L9U7N0, A0A0L9U800, A0A0L9U9Q7, A0A0L9UED5, A0A0L9UKX6, A0A0L9UU22, A0A0L9VFC8, A0A0L9VHG6
Heme biosynthesis: A0A0L9TIZ9, A0A0L9TXZ6, A0A0L9U6M1, A0A0L9U9Q7, A0A0L9UED5, A0A0L9UKX6, A0A0L9UU22, A0A0L9VHG6
Eukaryotic Translation Elongation, and Translationally controlled tumour protein: A0A0L9T3N5, A0A0L9T816, A0A0L9TBH4, A0A0L9TSJ1, A0A0L9TYA3, A0A0L9TYT8, A0A0L9TZC1, A0A0L9U4X3, A0A0L9UDG1, A0A0L9UJR7, A0A0L9UUZ5, A0A0L9V1V2, A0A0L9VAA7, A0A0L9VGC5, A0A0L9VJ96, A0A0L9VM20, A0A0L9VMG2
Magnesium chelatase activity, and Ribosomal protein L11 methyltransferase (PrmA): A0A0L9TGL7, A0A0L9TIR0, A0A0L9TLV7, A0A0L9U800, A0A0L9VFC8
Heme biosynthetic process: A0A0L9T4P0, A0A0L9TAW2, A0A0L9TH26, A0A0L9TM07, A0A0L9UF90, A0A0L9UGE1, A0A0L9UI53, A0A0L9UJA5, A0A0L9VD14, A0A0L9VQ99, A0A0L9VUC0
Porphobilinogen deaminase, and Siroheme metabolic process: A0A0L9T4P0, A0A0L9TAW2, A0A0L9UF90, A0A0L9UJA5, A0A0L9VD14
Eukaryotic Translation Elongation, and Translation elongation factor EF1A, eukaryotic/archaeal: A0A0L9T816, A0A0L9TSJ1, A0A0L9TYT8, A0A0L9TZC1, A0A0L9U4X3, A0A0L9UDG1, A0A0L9UUZ5, A0A0L9V1V2, A0A0L9VGC5, A0A0L9VJ96, A0A0L9VM20, A0A0L9VMG2
Glutamyl-tRNA reductase, and glutamyl-tRNA aminoacylation: A0A0L9TH26, A0A0L9TM07, A0A0L9UGE1, A0A0L9UI53, A0A0L9VUC0
Chlorophyll catabolic process, and Porphyrin and chlorophyll metabolism: A0A0L9T972, A0A0L9TS54, A0A0L9TTQ5, A0A0L9TV54, A0A0L9U796, A0A0L9UG17, A0A0L9UJE7, A0A0L9ULL3, A0A0L9UPS4, A0A0L9UUJ9, A0A0L9UWC7, A0A0L9V3V1, A0A0L9V4H2, A0A0L9V7H4, A0A0L9V814, A0A0L9VEV6, A0A0L9VGZ2, A0A0L9VH69, A0A0L9VH89, A0A0L9VSR8
Porphyrin and chlorophyll metabolism: A0A0L9T972, A0A0L9TS54, A0A0L9TTQ5, A0A0L9TV54, A0A0L9U796, A0A0L9UG17, A0A0L9ULL3, A0A0L9UPS4, A0A0L9V3V1, A0A0L9V4H2, A0A0L9VEV6, A0A0L9VGZ2, A0A0L9VH69, A0A0L9VH89
Translation elongation factor EF1A, eukaryotic/archaeal, and Eukaryotic Translation Elongation: A0A0L9TYT8, A0A0L9U4X3, A0A0L9UUZ5, A0A0L9VGC5, A0A0L9VJ96, A0A0L9VM20, A0A0L9VMG2
Chlorophyll(ide) b reductase activity, and Chlorophyllase: A0A0L9TV54, A0A0L9V3V1, A0A0L9VGZ2, A0A0L9VH69, A0A0L9VH89
Mixed, incl. Protochlorophyllide reductase activity, and Magnesium-protoporphyrin IX monomethyl ester (oxidative) cyclase activity: A0A0L9T972, A0A0L9TS54, A0A0L9U796, A0A0L9ULL3, A0A0L9V4H2, A0A0L9VEV6
